Mureine biosynthesis in Sediminicoccus rosea KRV36

Genome GCF_023243115.1 (Alphaproteobacteria); 10 of 11 orthologous groups present.

- MurA, UDP-N-acetylglucosamine enolpyruvyl transferase (COG0766; EC 2.5.1.7): LHU95_RS13140 (WP_248707415.1, 420 aa)
  phosphoenolpyruvate + UDP-N-acetyl-alpha-D-glucosamine = UDP-N-acetyl-3-O-(1-carboxyvinyl)-alpha-D-glucosamine + phosphate
- MurB, UDP-N-acetylmuramate dehydrogenase (COG0812; 1.3.1.98): LHU95_RS05680 (WP_248710402.1, 301 aa)
  UDP-N-acetyl-alpha-D-muramate + NADP(+) = UDP-N-acetyl-3-O-(1-carboxyvinyl)-alpha-D-glucosamine + NADPH + H(+)
- MurC, UDP-N-acetylmuramate-alanine ligase (COG0773; EC 6.3.2.8): LHU95_RS05685 (WP_248710403.1, 480 aa)
  UDP-N-acetyl-alpha-D-muramate + L-alanine + ATP = UDP-N-acetyl-alpha-D-muramoyl-L-alanine + ADP + phosphate + H(+)
- MurD, UDP-N-acetylmuramoylalanine-D-glutamate ligase (COG0771; EC 6.3.2.9): LHU95_RS05700 (WP_248710406.1, 451 aa)
  UDP-N-acetyl-alpha-D-muramoyl-L-alanine + D-glutamate + ATP = UDP-N-acetyl-alpha-D-muramoyl-L-alanyl-D-glutamate + ADP + phosphate + H(+)
- MurE, UDP-N-acetylmuramyl tripeptide synthase (COG0769; EC 6.3.2.13): LHU95_RS05715 (WP_248710409.1, 485 aa)
  UDP-N-acetyl-alpha-D-muramoyl-L-alanyl-D-glutamate + meso-2,6-diaminopimelate + ATP = UDP-N-acetyl-alpha-D-muramoyl-L-alanyl-gamma-D-glutamyl-meso-2,6-diaminopimelate + ADP + phosphate + H(+)
- MurF, UDP-N-acetylmuramyl pentapeptide synthase (COG0770; EC 6.3.2.10): LHU95_RS05710 (WP_248710408.1, 461 aa)
  UDP-N-acetyl-alpha-D-muramoyl-L-alanyl-gamma-D-glutamyl-L-lysine + D-alanyl-D-alanine + ATP = UDP-N-acetyl-alpha-D-muramoyl-L-alanyl-gamma-D-glutamyl-L-lysyl-D-alanyl-D-alanine + ADP + phosphate + H(+)
- Rfe, UDP-N-acetylmuramyl pentapeptide phosphotransferase/UDP-N-acetylglucosamine-1-phosphate transferase (COG0472; EC 2.7.8.13): LHU95_RS04650 (WP_248710216.1, 350 aa), LHU95_RS05705 (WP_248710407.1, 362 aa)
  UDP-N-acetyl-alpha-D-muramoyl-L-alanyl-gamma-D-glutamyl-L-lysyl-D-alanyl-D-alanine + di-trans,octa-cis-undecaprenyl phosphate = Mur2Ac(oyl-L-Ala-gamma-D-Glu-L-Lys-D-Ala-D-Ala)-di-trans,octa-cis-undecaprenyl diphosphate + UMP
- MurG, UDP-N-acetylglucosamine:LPS N-acetylglucosamine transferase (COG0707; EC 2.4.1.227): LHU95_RS05690 (WP_248710404.1, 371 aa)
  Mur2Ac(oyl-L-Ala-gamma-D-Glu-L-Lys-D-Ala-D-Ala)-di-trans,octa-cis-undecaprenyl diphosphate + UDP-N-acetyl-alpha-D-glucosamine = beta-D-GlcNAc-(1->4)-Mur2Ac(oyl-L-Ala-gamma-D-Glu-L-Lys-D-Ala-D-Ala)-di-trans,octa-cis-undecaprenyl diphosphate + UDP + H(+)
- DdlA, D-alanine-D-alanine ligase (COG1181; EC 6.3.2.4): LHU95_RS05675 (WP_248710401.1, 317 aa)
  2 D-alanine + ATP = D-alanyl-D-alanine + ADP + phosphate + H(+)
- Alr, Alanine racemase (COG0787; EC 5.1.1.1): LHU95_RS02090 (WP_248709723.1, 346 aa)
  L-alanine = D-alanine
Not found in this genome: MurI (COG0796)
